Organism: Anhinga anhinga. Proteins placed by automatic annotation (unreviewed entries).

Member: diphthine--ammonia ligase (EC 6.3.1.14). Genes: Dph6 (ANHANH_R05491, A0A851PD77)
  diphthine-[translation elongation factor 2] + NH4(+) + ATP = diphthamide-[translation elongation factor 2] + AMP + diphosphate + H(+) [RHEA:19753]
Member: 2-(3-amino-3-carboxypropyl)histidine synthase (EC 2.5.1.108). Genes: Dph1 (ANHANH_R02812, A0A851QBX0)
  L-histidyl-[translation elongation factor 2] + S-adenosyl-L-methionine = 2-[(3S)-amino-3-carboxypropyl]-L-histidyl-[translation elongation factor 2] + S-methyl-5'-thioadenosine + H(+) [RHEA:36783]
Member: diphthine methyl ester synthase (EC 2.1.1.314). Genes: Dph5 (ANHANH_R05324, A0A851Q2Q3)
  2-[(3S)-amino-3-carboxypropyl]-L-histidyl-[translation elongation factor 2] + 4 S-adenosyl-L-methionine = diphthine methyl ester-[translation elongation factor 2] + 4 S-adenosyl-L-homocysteine + 3 H(+) [RHEA:42652]
Other members. Genes: Dph2 (ANHANH_R04159, A0A851QFH1)

Pathway: peptidyl-diphthamide biosynthesis (protein modification) in Anhinga anhinga.
